Nucleotide metabolism in Haemonchus contortus
Subsystem of L1_c (haecon-GEM), a genome-scale metabolic model of Haemonchus contortus. It holds 12 reactions and 50 genes.

1. MAR03967, EC 2.7.4.14
   CDP + GDP <=> CMP + GTP  (cytosol)
   Genes: V3C99_013510

2. ATP:dUMP phosphotransferase, EC 2.7.4.9
   ADP + dUDP <=> ATP + dUMP  (cytosol)
   Genes: V3C99_010977

3. ATP:CMP phosphotransferase, EC 2.7.4.14, 2.7.4.25
   ADP + CDP <=> ATP + CMP  (cytosol)
   Genes: V3C99_013510

4. Deoxynucleoside triphosphate:DNA deoxynucleotidyltransferase, EC 2.7.7.7
   0.3 dATP + 0.2 dCTP + 0.2 dGTP + 0.3 dTTP => DNA + PPi  (nucleus)
   Genes: (V3C99_008793 and V3C99_017062) or (V3C99_001531 and V3C99_006184) or (V3C99_001531 and V3C99_006184 and V3C99_006198 and V3C99_007528 and V3C99_008793 and V3C99_011035 and V3C99_017062) or V3C99_000999 or V3C99_001204 or V3C99_001205 or V3C99_001552 or V3C99_002906 or V3C99_006506 or V3C99_010862 or V3C99_011035

5. nucleoside-triphosphate:RNA nucleotidyltransferase (DNA-directed), EC 2.7.7.6, 2.7.7.19, 2.7.7.52
   0.18 ATP + 0.3 CTP + 0.34 GTP + 0.18 UTP => PPi + RNA  (nucleus)
   Genes: (V3C99_005879 or V3C99_016419) and (V3C99_003816 or V3C99_003825) and (V3C99_000596 or V3C99_018691) and V3C99_000124 and V3C99_000162 and V3C99_001315 and V3C99_001358 and V3C99_001401 and V3C99_001940 and V3C99_002713 and V3C99_002835 and V3C99_003178 and V3C99_003472 and V3C99_004108 and V3C99_004180 and V3C99_004806 and V3C99_005246 and V3C99_005564 and V3C99_006047 and V3C99_006059 and V3C99_009504 and V3C99_010686 and V3C99_012261 and V3C99_012739 and V3C99_012808 and V3C99_013872 and V3C99_013928 and V3C99_014325

6. ATP:dTDP phosphotransferase, EC 2.7.4.6
   ADP + dTTP <=> ATP + dTDP  (mitochondria)
   Genes: V3C99_006384

7. MAR08456, EC 2.7.4.14
   dCDP + UDP <=> dCMP + UTP  (cytosol)
   Genes: V3C99_013510

8. MAR08467, EC 2.7.4.14
   CDP + UDP <=> CMP + UTP  (cytosol)
   Genes: V3C99_013510

9. MAR08471, EC 2.7.4.14
   CDP + dCDP <=> CMP + dCTP  (cytosol)
   Genes: V3C99_013510

10. NADPH:oxidized-thioredoxin oxidoreductase, EC 1.8.1.9
   H+ + NADPH + oxidized thioredoxin => NADP+ + thioredoxin  (mitochondria)
   Genes: V3C99_001116

11. adenosine:phosphate alpha-D-ribosyltransferase, EC 2.4.2.1
   adenosine + Pi <=> adenine + ribose-1-phosphate  (cytosol)
   Genes: V3C99_008499

12. MAR07863
   CDP + UDP <=> CTP + UMP  (cytosol)

Genes: V3C99_013510, V3C99_010977, V3C99_008793, V3C99_017062, V3C99_001531, V3C99_006184, V3C99_006198, V3C99_007528, V3C99_011035, V3C99_000999, V3C99_001204, V3C99_001205, V3C99_001552, V3C99_002906, V3C99_006506, V3C99_010862, V3C99_005879, V3C99_016419, V3C99_003816, V3C99_003825, V3C99_000596, V3C99_018691, V3C99_000124, V3C99_000162, V3C99_001315, V3C99_001358, V3C99_001401, V3C99_001940, V3C99_002713, V3C99_002835, V3C99_003178, V3C99_003472, V3C99_004108, V3C99_004180, V3C99_004806, V3C99_005246, V3C99_005564, V3C99_006047, V3C99_006059, V3C99_009504, V3C99_010686, V3C99_012261, V3C99_012739, V3C99_012808, V3C99_013872, V3C99_013928, V3C99_014325, V3C99_006384, V3C99_001116, V3C99_008499